AGORA2 Atopobium minutum 10063974: Vitamin B12 metabolism
Organism: Atopobium minutum 10063974
5 reactions.

- ATP + Cobinamide + proton <=> Adenosyl cobinamide + triphosphate(5-) in the cytosol. Cobinamide adenyltransferase (EC 2.5.1.17), no gene assigned.
- Adenosyl cobinamide + ATP => Adenosyl cobinamide phosphate + ADP + proton in the cytosol. Adenosyl cobinamide kinase (EC 2.7.1.156), no gene assigned.
- Adenosyl cobinamide phosphate + GTP + proton => Adenosine-GDP-cobinamide + Diphosphate in the cytosol. Adenosyl cobinamide phosphate guanyltransferase (EC 2.7.1.156), no gene assigned.
- Adenosine-GDP-cobinamide + N1-(alpha-D-ribosyl)-5,6-dimethylbenzimidazole => Adenosylcobalamin + GMP + proton in the cytosol. Adenosylcobalamin 5-phosphate synthase (EC 3.1.3.73), no gene assigned.
- N1-(5-Phospho-alpha-D-ribosyl)-5,6-dimethylbenzimidazole + Water => hydrogenphosphate + N1-(alpha-D-ribosyl)-5,6-dimethylbenzimidazole in the cytosol. alpha-ribazole 5-phosphate phosphatase (EC 3.1.3.-), no gene assigned.